KBase model GCF_000025665.1, a genome-scale metabolic model of Aciduliprofundum boonei T469: subsystems with one or two reactions
The model file names no subsystems; reactions are grouped by the subsystem or pathway that their identifiers have in BiGG, VMH, KEGG or MetaCyc, so a group may be only a fragment of its pathway.

(aminomethyl)phosphonate degradation
- H2O + PPi -> 2 Phosphate + H+ in the cytosol. diphosphate phosphohydrolase (EC 3.6.1.1), encoded by ppa [ABOO_RS03130].

Cysteine Metabolism
- H2S2O3 + O-Acetyl-L-serine + trdrd -> Acetate + H+ + Sulfite + L-Cysteine + trdox in the cytosol. O3-acetyl-L-serine:thiosulfate 2-amino-2-carboxyethyltransferase (reducing, L-cysteine-forming) (EC 2.5.1.47, 2.5.1.49), encoded by ABOO_RS06365.

Transport, Vacuolar
- H2O [cytosol] -> H2O [extracellular space]. H2Ot5, no gene assigned.

Inositol phosphate metabolism
- H2O + Inositol 1-phosphate -> Phosphate + L-Inositol in the cytosol. 1D-myo-Inositol 1-phosphate phosphohydrolase (EC 3.1.3.25), encoded by ABOO_RS00420.
- H2O + Inositol 4-phosphate -> Phosphate + L-Inositol in the cytosol. 1D-myo-Inositol 4-phosphate phosphohydrolase (EC 3.1.3.25), encoded by ABOO_RS00420.

Purine and Pyrimidine Biosynthesis
- S-Dihydroorotate + Menaquinone 8 -> Orotate + Menaquinol 8 in the cytosol. dihydroorotic acid (menaquinone-8) (EC 1.3.3.1), encoded by ABOO_RS04175 and ABOO_RS04180.

Peptidoglycan Metabolism
- ATP + NH3 + Undecaprenyl-diphospho-N-acetylmuramoyl-(N-acetylglucosamine)-L-alanyl-D-glutamyl-L-lysyl-D-alanyl-D-alanine -> ADP + Phosphate + H+ + Undecaprenyl-diphospho-N-acetylmuramoyl-(N-acetylglucosamine)-L-alanyl-D-glutaminyl-L-lysyl-D-alanyl-D-alanine in the cytosol. Undecaprenyl-diphospho-N-acetylmuramoyl-(N-acetylglucosamine)- (EC 6.3.1.2), encoded by ABOO_RS07245 and ABOO_RS07180.

Synthesis and degradation of ketone bodies
- H2O + Acetyl-CoA + Acetoacetyl-CoA -> CoA + H+ + HMG-CoA in the cytosol. acetyl-CoA:acetoacetyl-CoA C-acetyltransferase (thioester-hydrolysing, carboxymethyl-forming) (EC 2.3.3.10, 4.1.3.5), encoded by ABOO_RS01705.
- Succinate + Acetoacetyl-CoA -> Succinyl-CoA + Acetoacetate in the cytosol. succinyl-CoA:acetoacetate CoA-transferase (EC 2.8.3.5), no gene assigned.

Lipoic acid metabolism
- ATP + Lipoate <-> PPi + Lipoyl-AMP in the cytosol. ATP:lipoate adenylyltransferase (EC 2.7.7.63), encoded by ABOO_RS05595.

Lysine degradation
- 2-Oxo-6-aminocaproate -> H2O + H+ + delta1-Piperideine-2-carboxylate in the cytosol. 6-Amino-2-oxohexanoate cyclation, no gene assigned.

Galactose metabolism
- UDP-glucose <-> UDP-galactose in the cytosol. UDPglucose 4-epimerase (EC 5.1.3.2), encoded by ABOO_RS01425 and ABOO_RS00775.
- ATP + Galactose <-> ADP + H+ + D-Galactose 1-phosphate in the cytosol. ATP:D-galactose 1-phosphotransferase (EC 2.7.1.6), encoded by ABOO_RS02670.

Oxidoreduction of electron transfer metabolites
- NADH [cytosol] + 4.5 H+ [cytosol] + Ubiquinone-8 [cytosol] <-> NAD [cytosol] + 3.5 H+ [extracellular space] + Ubiquinol-8 [cytosol]. NADH dehydrogenase (ubiquinone-8 & 3.5 protons) (EC 1.6.5.3), encoded by ABOO_RS04055 and ABOO_RS01900 and ABOO_RS03385 and ABOO_RS01905 and ABOO_RS01910 and ABOO_RS01895 and ABOO_RS03370.

Glutathione metabolism
- H2O + Cys-Gly <-> Glycine + L-Cysteine in the cytosol. L-cysteinylglycine dipeptidase (EC 3.4.11.1, 3.4.11.2, 3.4.11.23), encoded by map [ABOO_RS03785] or ABOO_RS02265 or ABOO_RS04925 or ABOO_RS04925.
- L-Glutamate + Cys-Gly -> H2O + GSH in the cytosol. glutathione gamma-glutamylaminopeptidase (EC 2.3.2.2, 3.4.19.13), no gene assigned.

Oxidative Phosphorylation
- 2 H+ [cytosol] + Nitrate [cytosol] + Menaquinol 8 [cytosol] <-> H2O [cytosol] + 2 H+ [extracellular space] + Nitrite [cytosol] + Menaquinone 8 [cytosol]. Nitrate reductase (Menaquinol-8), encoded by ABOO_RS04835.

enterobacterial common antigen biosynthesis
- UDP-N-acetylglucosamine + Undecaprenylphosphate <-> UMP + Undecaprenyl diphospho N-acetyl-glucosamine in the cytosol. UDP-N-acetyl-D-glucosamine:undecaprenyl-phosphate N-acetyl-D-glucosamine phosphotransferase (EC 2.7.8.33), encoded by ABOO_RS01260.

Glycerolipid metabolism
- ATP + Glycerol <-> ADP + H+ + Glycerol-3-phosphate in the cytosol. ATP:glycerol 3-phosphotransferase (EC 2.7.1.30), encoded by glpK [ABOO_RS07215].
- NAD + Glycerol <-> NADH + H+ + D-Glyceraldehyde in the cytosol. Glycerol:NAD+ oxidoreductase (EC 1.1.1.-, 1.1.1.1, 1.1.1.21), encoded by ABOO_RS01775.

Fatty acid elongation
- Acetyl-CoA + Butyryl-CoA <-> CoA + 3-Oxohexanoyl-CoA in the cytosol. butanoyl-CoA:acetyl-CoA C-butanoyltransferase (EC 2.3.1.16, 2.3.1.9), encoded by ABOO_RS01710.

Carbon fixation in photosynthetic organisms
- D-fructose-6-phosphate + Glyceraldehyde3-phosphate <-> D-Xylulose5-phosphate + D-Erythrose4-phosphate in the cytosol. D-Fructose 6-phosphate:D-glyceraldehyde-3-phosphate glycolaldehyde transferase (EC 2.2.1.1), encoded by ABOO_RS03560 or ABOO_RS03565.

Central Metabolism
- CO2 + H+ + Succinyl-CoA + Reducedferredoxin <-> CoA + 2-Oxoglutarate + Oxidizedferredoxin in the cytosol. 2-oxoglutarate synthase (rev) (EC 1.2.7.3), encoded by ABOO_RS00315 or ABOO_RS00325 or ABOO_RS00320.

Channel-type facilitator
- H+ [extracellular space] + K+ [cytosol] <-> H+ [cytosol] + K+ [extracellular space]. potassium transport out via proton antiport (EC 2.A.37.-.-), encoded by ABOO_RS02725.

superpathway of histidine, purine, and pyrimidine biosynthesis
- S-Dihydroorotate + Ubiquinone-8 -> Orotate + Ubiquinol-8 in the cytosol. (S)-dihydroorotate:quinone oxidoreductase (EC 1.3.3.1, 1.3.5.2), encoded by ABOO_RS04175 and ABOO_RS04180.

Citric Acid Cycle
- Fumarate + 2-Demethylmenaquinol 8 -> Succinate + 2-Demethylmenaquinone 8 in the cytosol. fumarate reductase (EC 1.3.99.1), no gene assigned.

Transport, Inner Membrane
- D-Glucose [extracellular space] + Phosphoenolpyruvate [cytosol] -> Pyruvate [cytosol] + D-glucose-6-phosphate [cytosol]. D-glucose transport via PEP:Pyr PTS, no gene assigned.
- Mn2+ [extracellular space] + H+ [extracellular space] -> Mn2+ [cytosol] + H+ [cytosol]. manganese transport in via proton symport (EC 2.A.55.-.-), no gene assigned.

Benzoate degradation
- H+ + Protocatechuate -> CO2 + Catechol in the cytosol. 3,4-dihydroxybenzoate carboxy-lyase (catechol-forming) (EC 4.1.1.63), no gene assigned.
- H2O + NADP + Protocatechuate -> NADPH + O2 + H+ + 4-Hydroxybenzoate in the cytosol. 4-hydroxybenzoate,NADPH:oxygen oxidoreductase (3-hydroxylating) (EC 1.14.13.2, 1.14.13.33), no gene assigned.

Naphthalene degradation
- H2O + NADP + Gentisate -> NADPH + O2 + H+ + SALC in the cytosol. salicylate,NADPH:oxygen oxidoreductase (5-hydroxylating) (EC 1.14.13.-), no gene assigned.

trehalose biosynthesis I
- UDP + Trehalose 6-phosphate -> UDP-glucose + D-glucose-6-phosphate in the cytosol. UDPglucose:D-glucose-6-phosphate 1-alpha-D-glucosyltransferase (EC 2.4.1.15), no gene assigned.

Threonine and Lysine Metabolism
- NADPH + NH3 + 2 H+ + tetrahydrodipicolinate -> NADP + meso-2,6-Diaminopimelate in the cytosol. diaminopimelate dehydrogenase, no gene assigned.

L-lysine biosynthesis I
- Pyruvate + L-Aspartate4-semialdehyde -> 2 H2O + H+ + Dihydrodipicolinate in the cytosol. L-Aspartate-4-semialdehyde hydro-lyase (adding pyruvate and cyclizing) (EC 4.2.1.52), no gene assigned.

Phenylalanine metabolism
- NADH + Acetate + 2 H+ + 4-Hydroxybenzoate -> 2 H2O + NAD + 4-Coumarate in the cytosol. rxn00970, no gene assigned.
- NH3 + (E)-Cinnamate -> L-Phenylalanine in the cytosol. L-phenylalanine ammonia-lyase (trans-cinnamate-forming) (EC 4.3.1.24, 4.3.1.25, 4.3.1.5), no gene assigned.

Biosynthesis of vancomycin group antibiotics
- CO2 + (S)-4-Hydroxymandelate -> O2 + p-hydroxyphenylpyruvate in the cytosol. 4-hydroxyphenylpyruvate:oxygen oxidoreductase (decarboxylating) (EC 1.13.11.46), no gene assigned.

Fatty Acid Metabolism
- 2 H2O + NADP + Octadecenoyl-CoA -> NADPH + O2 + 2 H+ + strcoa in the cytosol. stearoyl-CoA desaturase (n-C18:0CoA -> n-C18:1CoA), no gene assigned.
- 7 H2O + ATP + 7 NAD + 8 CoA + 6 FAD + hexadecenoate -> 7 NADH + PPi + AMP + 8 Acetyl-CoA + 2 H+ + 6 FADH2 in the cytosol. Fatty acid oxidation (n-C16:1), no gene assigned.

beta-Alanine metabolism
- L-Aspartate + H+ -> CO2 + beta-Alanine in the cytosol. L-aspartate 1-carboxy-lyase (beta-alanine-forming) (EC 4.1.1.11, 4.1.1.15), no gene assigned.
- ATP + beta-Alanine + Pantoate -> PPi + AMP + 2 H+ + PAN in the cytosol. (R)-Pantoate:beta-alanine ligase (AMP-forming) (EC 6.3.2.1), no gene assigned.

Fatty acid synthesis
- 8 H2O + 16 NADP + 7 CO2 + 7 ACP + Octadecanoyl-ACP -> 16 NADPH + 15 H+ + Acetoacetyl-ACP + 7 Malonyl-acyl-carrierprotein- in the cytosol. Fatty acid biosynthesis (n-C18:0), no gene assigned.

mixed acid fermentation
- Formate + H+ -> CO2 + H2 in the cytosol. Formate-hydrogen lyase, no gene assigned.

Proline Metabolism
- NADPH + L-Glutamate + 2 H+ -> H2O + NADP + L-Glutamate5-semialdehyde in the cytosol. D1-pyrroline-5-carboxylate dehydrogenase, mitochondrial, no gene assigned.

superpathway of (Kdo)2-lipid A biosynthesis
- D-Ribulose5-phosphate -> D-Arabinose5-phosphate in the cytosol. D-arabinose-5-phosphate aldose-ketose-isomerase (EC 5.3.1.13), no gene assigned.

1,3-propanediol biosynthesis (engineered)
- D-Glucose [extracellular space] + H+ [extracellular space] -> D-Glucose [cytosol] + H+ [cytosol]. D-glucose transport in via proton symport, no gene assigned.

Biosynthesis of siderophore group nonribosomal peptides
- Pyruvate + SALC -> Isochorismate in the cytosol. isochorismate pyruvate-lyase (salicylate-forming) (EC 4.2.99.21), no gene assigned.

D-Alanine metabolism
- ATP + 2 D-Alanine -> ADP + Phosphate + H+ + Ala-Ala in the cytosol. D-AlanineD-Alanine ligase (ADP-forming) (EC 6.3.2.4), no gene assigned.

superpathway of branched chain amino acid biosynthesis
- NADPH + H+ + 2-Aceto-2-hydroxybutanoate -> NADP + 2,3-Dihydroxy-3-methylvalerate in the cytosol. ketol-acid reductoisomerase (2-Acetolactate) (EC 1.1.1.86), no gene assigned.

Biosynthesis of unsaturated fatty acids
- H2O + strcoa -> CoA + H+ + ocdca in the cytosol. Stearoyl-CoA hydrolase (EC 3.1.2.2), no gene assigned.

Aminobenzoate degradation
- CO2 + H2O2 + p-Hydroxybenzaldehyde -> O2 + H+ + (S)-4-Hydroxymandelate in the cytosol. (S)-2-Hydroxy-2-(4-hydroxyphenyl)acetate:oxygen 1-oxidoreductase (EC 1.1.3.19), no gene assigned.
- NADP + CO2 + NH3 + Catechol -> NADPH + O2 + 3 H+ + Anthranilate in the cytosol. Anthranilate,NADPH:oxygen oxidoreductase (1,2-hydroxylating, deaminating, decarboxylating) (EC 1.14.12.1), no gene assigned.

aerobic respiration I (cytochrome c)
- Fumarate + Ubiquinol-8 -> Succinate + Ubiquinone-8 in the cytosol. fumarate reductase complex (i.e. FRD, involved in anaerobic respiration, repressed in aerobic respiration) (EC 1.3.5.1, 1.3.99.1), no gene assigned.

Lipid A-core biosynthesis (E. coli K-12)
- 3 H+ + kdo2-lipid a + ADP-L-glycero-D-manno-heptose -> ADP + heptosyl-kdo2-lipidA in the cytosol. heptosyltransferase I (LPS core synthesis) (EC 2.4.-.-), no gene assigned.
- ADP-L-glycero-D-manno-heptose + heptosyl-kdo2-lipidA -> ADP + heptosyl-heptosyl-kdo2-lipidA in the cytosol. heptosyltransferase II (LPS core synthesis) (EC 2.-.-.-), no gene assigned.

Nucleotide Salvage Pathway
- Guanosine + Triphosphate -> H2O + GTP in the cytosol. Nucleoside triphosphate tripolyhydrolase (EC 3.1.5.1), no gene assigned.

Caffeine metabolism
- H2O + NADP + Formaldehyde + XAN -> NADPH + O2 + H+ + 1-Methylxanthine in the cytosol. rxn07760 (EC 1.13.12.-), no gene assigned.
- H2O + NADP + Formaldehyde + 1-Methylxanthine -> NADPH + O2 + H+ + Theophylline in the cytosol. rxn07766 (EC 1.13.12.-), no gene assigned.

superpathway of phospholipid biosynthesis I (bacteria)
- Glycerol-3-phosphate + strcoa -> CoA + 1-octadecanoyl-sn-glycerol 3-phosphate in the cytosol. acyl-CoA:sn-glycerol-3-phosphate 1-O-acyltransferase (EC 2.3.1.15), no gene assigned.

Valine, leucine, and isoleucine metabolism
- NADH + H+ + Dimethylacryloyl-CoA -> NAD + Isovaleryl-CoA in the cytosol. acyl-CoA dehydrogenase (isovaleryl-CoA) (EC 1.3.99.10), no gene assigned.

L-leucine degradation I
- NADH + CO2 + Isovaleryl-CoA -> NAD + CoA + 4MOP in the cytosol. 4-methyl-2-oxopentanoate:NAD+ oxidoreductase (CoA-mehtylpropanoylating) (EC 1.2.1.25), no gene assigned.

Alternate Carbon Metabolism
- 2 H+ + UMP + N-Acetyl-D-glucosamine1-phosphate -> H2O + UDP-N-acetylglucosamine in the cytosol. UDP-N-acetyl-D-glucosamine pyrophosphohydrolase (periplasm) (EC 3.6.1.45), no gene assigned.

Teichoic acid biosynthesis
- Isopentenyldiphosphate + all-trans-Hexaprenyl diphosphate -> PPi + H+ + all-trans-Heptaprenyl diphosphate in the cytosol. trans-hexaprenyltranstransferase (EC 2.5.1.-, 2.5.1.30), no gene assigned.

Transport, extracellular
- Ca2+ [extracellular space] + H+ [cytosol] -> Ca2+ [cytosol] + H+ [extracellular space]. calcium transport in/out via proton antiporter (EC 2.A.19.-.-), no gene assigned.